Aromatic amino acid biosynthesis in Gemmobacter aquarius HYN0069

Genome GCF_003060865.1 (Alphaproteobacteria); 16 of 23 orthologous groups present.

- AroG2, 3-deoxy-D-arabino-heptulosonate 7-phosphate (DAHP) synthase (COG3200; EC 2.5.1.54): HYN69_RS09105 (WP_108435464.1, 456 aa)
  D-erythrose 4-phosphate + phosphoenolpyruvate + H2O = 7-phospho-2-dehydro-3-deoxy-D-arabino-heptonate + phosphate
- AroB, 3-dehydroquinate synthetase (COG0337; EC 4.2.3.4): HYN69_RS08670 (WP_108435390.1, 369 aa)
  7-phospho-2-dehydro-3-deoxy-D-arabino-heptonate = 3-dehydroquinate + phosphate
- AroQ, 3-dehydroquinate dehydratase (COG0757; EC 4.2.1.10): HYN69_RS11890 (WP_108437181.1, 146 aa)
  3-dehydroquinate = 3-dehydroshikimate + H2O
- AroE, Shikimate 5-dehydrogenase (COG0169; EC 1.1.1.25): HYN69_RS17440 (WP_108436861.1, 279 aa)
  shikimate + NADP(+) = 3-dehydroshikimate + NADPH + H(+)
- AroK, Shikimate kinase (COG0703; EC 2.7.1.71): HYN69_RS08675 (WP_108437112.1, 181 aa)
  shikimate + ATP = 3-phosphoshikimate + ADP + H(+)
- AroA, 5-enolpyruvylshikimate-3-phosphate synthase (COG0128; EC 2.5.1.19): HYN69_RS03105 (WP_108434447.1, 448 aa)
  3-phosphoshikimate + phosphoenolpyruvate = 5-O-(1-carboxyvinyl)-3-phosphoshikimate + phosphate
- PheA, Chorismate mutase (COG1605; EC 5.4.99.5): HYN69_RS02330 (WP_230426463.1, 102 aa), HYN69_RS03340 (WP_108434489.1, 99 aa)
  chorismate = prephenate
- PheA2, Prephenate dehydratase (COG0077; EC 4.2.1.51): HYN69_RS14720 (WP_108436402.1, 277 aa)
  prephenate + H(+) = 3-phenylpyruvate + CO2 + H2O
- TyrA, Prephenate dehydrogenase (COG0287; EC 1.3.1.12): HYN69_RS13925 (WP_108437223.1, 280 aa), HYN69_RS16040 (WP_108436629.1, 313 aa)
  prephenate + NAD(+) = 3-(4-hydroxyphenyl)pyruvate + CO2 + NADH
- TrpE, Anthranilate/para-aminobenzoate synthases component I (COG0147): HYN69_RS07365 (WP_108435177.1, 502 aa), HYN69_RS12875 (WP_108436098.1, 380 aa)
- PabA, Anthranilate/para-aminobenzoate synthase component II (glutamine amidotransferase) (COG0512): HYN69_RS07355 (WP_108435175.1, 197 aa)
- TrpD, Anthranilate phosphoribosyltransferase glycosyltransferase domain (COG0547; EC 2.4.2.18): HYN69_RS07350 (WP_108435174.1, 338 aa)
  N-(5-phospho-beta-D-ribosyl)anthranilate + diphosphate = 5-phospho-alpha-D-ribose 1-diphosphate + anthranilate
- TrpF, Phosphoribosylanthranilate isomerase (COG0135; EC 5.3.1.24): HYN69_RS03150 (WP_108434455.1, 213 aa)
  N-(5-phospho-beta-D-ribosyl)anthranilate = 1-(2-carboxyphenylamino)-1-deoxy-D-ribulose 5-phosphate
- TrpC, Indole-3-glycerol phosphate synthase (COG0134; EC 4.1.1.48): HYN69_RS07345 (WP_108435173.1, 270 aa)
  1-(2-carboxyphenylamino)-1-deoxy-D-ribulose 5-phosphate + H(+) = (1S,2R)-1-C-(indol-3-yl)glycerol 3-phosphate + CO2 + H2O
- TrpA, Tryptophan synthase alpha chain (COG0159; EC 4.2.1.20): HYN69_RS15440 (WP_108436527.1, 263 aa)
  (1S,2R)-1-C-(indol-3-yl)glycerol 3-phosphate + L-serine = D-glyceraldehyde 3-phosphate + L-tryptophan + H2O
- TrpB, Tryptophan synthase beta chain (COG0133; EC 4.2.1.20): HYN69_RS03155 (WP_108434456.1, 410 aa)
  (1S,2R)-1-C-(indol-3-yl)glycerol 3-phosphate + L-serine = D-glyceraldehyde 3-phosphate + L-tryptophan + H2O
Not found in this genome: AroGA (COG2876), AroG1 (COG0722), AroD (COG0710), AroK2 (COG1685), AroC (COG0082), AroH (COG4401), TrpB2 (COG1350)
